L-valine biosynthesis in Proteus columbae

Class: Amino-acid biosynthesis. Proteins placed by automatic annotation (unreviewed entries).

Sub-pathway: L-valine from pyruvate
Step 1 of 4: acetolactate synthase (EC 2.2.1.6). Genes: F1325_00890 (A0A6I7CZT0), ilvN (F1325_01920, A0A6I7D090), ilvB (F1325_01915, A0A6I7D390)
  2 pyruvate + H(+) = (2S)-2-acetolactate + CO2 [RHEA:25249]
Step 2 of 4: ketol-acid reductoisomerase (NADP(+)) (EC 1.1.1.86); ketol-acid reductoisomerase [NAD(P)(+)] (EC 1.1.1.383). Genes: ilvC (F1325_00920, A0A6I7D5E0)
  (2R)-2,3-dihydroxy-3-methylbutanoate + NADP(+) = (2S)-2-acetolactate + NADPH + H(+) [RHEA:22068]
  (2R,3R)-2,3-dihydroxy-3-methylpentanoate + NADP(+) = (S)-2-ethyl-2-hydroxy-3-oxobutanoate + NADPH + H(+) [RHEA:13493]
Step 3 of 4: dihydroxy-acid dehydratase (EC 4.2.1.9). Genes: ilvD (F1325_00905, A0A6I7D075)
  (2R)-2,3-dihydroxy-3-methylbutanoate = 3-methyl-2-oxobutanoate + H2O [RHEA:24809]
  (2R,3R)-2,3-dihydroxy-3-methylpentanoate = (S)-3-methyl-2-oxopentanoate + H2O [RHEA:27694]
Step 4 of 4: branched-chain-amino-acid transaminase (EC 2.6.1.42). Genes: ilvE (F1325_00900, A0A6I7D7A5)
  L-isoleucine + 2-oxoglutarate = (S)-3-methyl-2-oxopentanoate + L-glutamate [RHEA:24801]
  L-valine + 2-oxoglutarate = 3-methyl-2-oxobutanoate + L-glutamate [RHEA:24813]
  L-leucine + 2-oxoglutarate = 4-methyl-2-oxopentanoate + L-glutamate [RHEA:18321]
